Pathway: Vibrio cholerae infection - Herpailurus yagouaroundi (jaguarundi)
KEGG pathway pyu05110
Organism: Herpailurus yagouaroundi (jaguarundi) (Eukaryotes > Animals > Mammals > Carnivora)
Projected from a reference pathway through KEGG orthologs, so not all of it need apply to this organism.
Class: Human Diseases > Infectious disease: bacterial

[Interactions and regulation (reference wiring, genes placed by orthology)]
  ATP6V1A group (ATP6V1A, ATP6V1B1, ATP6V1B2, ATP6V1C1, ATP6V1C2, ATP6V1D, ATP6V1E2, ATP6V1E1, ATP6V1F, ATP6V1G2, ATP6V1G3, ATP6V1G1, ATP6V0E1, ATP6V0E2, ATP6V0A2, TCIRG1, ATP6V0A4, ATP6V0A1, ATP6V0D2, ATP6V0D1, ATP6V1H, ATP6AP1, ATP6V0C, ATP6V0B, 121019090 [ATPeV1F]) activates H+ by phosphorylation.
  ERO1A activates PDIA4.
  121019943 [GNAS]/121019944 [GNAS] activates ADCY3/ADCY9.
  KCNQ1 activates Potassium cation by phosphorylation.
  KCNQ1 activates PRKACA/PRKACB, SLC12A2 and ADCY3/ADCY9 by phosphorylation via 3',5'-Cyclic AMP.
  PRKACA/PRKACB activates ADCY3/ADCY9 by phosphorylation via 3',5'-Cyclic AMP.
  PRKACA/PRKACB activates CFTR by phosphorylation.
  CFTR activates Cl- by phosphorylation.
  SLC12A2 activates Potassium cation, Sodium cation and Cl- by phosphorylation.
  SLC12A2 activates PRKACA/PRKACB and ADCY3/ADCY9 by phosphorylation via 3',5'-Cyclic AMP.
  PRKCA activates PLCG1/PLCG2 by phosphorylation via Diacylglycerol.
  PRKCA activates ACTB/ACTG1 by phosphorylation.

[Genes]
  PLCG1 (121012188): 1-phosphatidylinositol 4,5-bisphosphate phosphodiesterase gamma-1 isoform X1 [K01116; EC 3.1.4.11]
  ATP6V1H (121038266): V-type proton ATPase subunit H isoform X1 [K02144]
  ATP6V1A (121036251): V-type proton ATPase catalytic subunit A [K02145; EC 7.1.2.2]
  ATP6V0D2 (121038033): V-type proton ATPase subunit d 2 [K02146]
  ATP6V0D1 (121045454): V-type proton ATPase subunit d 1 [K02146]
  ATP6V1B1 (121019276): V-type proton ATPase subunit B, kidney isoform [K02147]
  ATP6V1B2 (121039906): V-type proton ATPase subunit B, brain isoform [K02147]
  ATP6V1C1 (121042818): V-type proton ATPase subunit C 1 [K02148]
  ATP6V1C2 (121044095): V-type proton ATPase subunit C 2 isoform X1 [K02148]
  ATP6V1D (121031937): V-type proton ATPase subunit D isoform X1 [K02149]
  ATP6V1E2 (121016331): V-type proton ATPase subunit E 2 isoform X1 [K02150]
  ATP6V1E1 (121022068): V-type proton ATPase subunit E 1 [K02150]
  121019090: V-type H+-transporting ATPase subunit F [K02151]
  ATP6V1F (121028368): V-type proton ATPase subunit F [K02151]
  ATP6V1G2 (121022356): V-type proton ATPase subunit G 2 isoform X1 [K02152]
  ATP6V1G3 (121022422): V-type proton ATPase subunit G 3 [K02152]
  ATP6V1G1 (121034879): V-type proton ATPase subunit G 1 [K02152]
  ATP6V0E1 (121011121): V-type proton ATPase subunit e 1 [K02153]
  ATP6V0E2 (121028133): V-type proton ATPase subunit e 2 [K02153]
  ATP6V0A2 (121010405): V-type proton ATPase 116 kDa subunit a2 isoform X1 [K02154]
  TCIRG1 (121023776): V-type proton ATPase 116 kDa subunit a3 [K02154]
  ATP6V0A4 (121028270): V-type proton ATPase 116 kDa subunit a [K02154]
  ATP6V0A1 (121045028): V-type proton ATPase 116 kDa subunit a1 isoform X1 [K02154]
  ATP6V0C (121019667): V-type proton ATPase 16 kDa proteolipid subunit [K02155]
  PRKCA (121015308): protein kinase C alpha type isoform X1 [K02677; EC 2.7.11.13]
  ATP6V0B (121027000): V-type proton ATPase 21 kDa proteolipid subunit isoform X1 [K03661]
  ATP6AP1 (121025035): V-type proton ATPase subunit S1 [K03662]
  PRKACA (121014090): LOW QUALITY PROTEIN: cAMP-dependent protein kinase catalytic subunit alpha [K04345; EC 2.7.11.11]
  PRKACB (121027378): cAMP-dependent protein kinase catalytic subunit beta isoform X1 [K04345; EC 2.7.11.11]
  121019943: guanine nucleotide-binding protein G(s) subunit alpha isoform X1 [K04632]
  121019944: neuroendocrine secretory protein 55 [K04632]
  KCNQ1 (121023752): potassium voltage-gated channel subfamily KQT member 1 [K04926]
  CFTR (121028439): cystic fibrosis transmembrane conductance regulator isoform X1 [K05031; EC 5.6.1.6]
  ACTB (121017536): actin, cytoplasmic 1 [K05692]
  ACTG1 (121018052): actin, cytoplasmic 2 [K05692]
  TJP1 (121042506): tight junction protein ZO-1 isoform X1 [K05701]
  PLCG2 (121009974): 1-phosphatidylinositol 4,5-bisphosphate phosphodiesterase gamma-2 [K05859; EC 3.1.4.11]
  TJP2 (121013660): tight junction protein 2 [K06098]
  SEC61G (121017014): protein transport protein Sec61 subunit gamma [K07342]
  121033590: protein transport protein Sec61 subunit gamma-like [K07342]
  ARF1 (121016688): ADP-ribosylation factor 1 [K07937]
  121020142: ADP-ribosylation factor 2 [K07937]
  ADCY3 (121044199): adenylate cyclase type 3 isoform X1 [K08043; EC 4.6.1.1]
  ADCY9 (121019600): adenylate cyclase type 9 [K08049; EC 4.6.1.1]
  SEC61B (121034737): protein transport protein Sec61 subunit beta [K09481]
  PDIA4 (121028148): protein disulfide-isomerase A4 [K09582; EC 5.3.4.1]
  KDELR2 (121017558): ER lumen protein-retaining receptor 2 [K10949]
  KDELR1 (121018711): ER lumen protein-retaining receptor 1 [K10949]
  KDELR3 (121040346): ER lumen protein-retaining receptor 3 isoform X1 [K10949]
  ERO1A (121031767): ERO1-like protein alpha isoform X1 [K10950; EC 1.8.4.-]
  SLC12A2 (121010647): solute carrier family 12 member 2 isoform X1 [K10951]
  SEC61A2 (121014815): protein transport protein Sec61 subunit alpha isoform X1 [K10956]
  SEC61A1 (121022289): protein transport protein Sec61 subunit alpha [K10956]
